D-glycero-D-manno-heptose 7-phosphate biosynthesis in Polynucleobacter kasalickyi

Class: Carbohydrate biosynthesis. Proteins placed by automatic annotation (unreviewed entries).

Sub-pathway: D-glycero-alpha-D-manno-heptose 7-phosphate and D-glycero-beta-D-manno-heptose 7-phosphate from sedoheptulose 7-phosphate
Step 1 of 1: D-sedoheptulose-7-phosphate isomerase (EC 5.3.1.28). Genes: gmhA (SAMN06296008_11564, A0A1W2BTV9)
  2 D-sedoheptulose 7-phosphate = D-glycero-alpha-D-manno-heptose 7-phosphate + D-glycero-beta-D-manno-heptose 7-phosphate [RHEA:27489]
